# Aminoacyl-tRNA biosynthesis - Candidatus Nanosynbacter sp. TM7-008
KEGG pathway nant00970
Organism: Candidatus Nanosynbacter sp. TM7-008 (Prokaryotes > Bacteria > Bacteria incertae sedis > Nanosynbacter)
Derived from the reference map by orthology, which does not show that the pathway is active here.
Only part of this genome's gene assignments is listed here.
Class: Genetic Information Processing > Translation

## Reactions
L-Tyrosine => L-Tyrosyl-tRNA(Tyr). ATP + L-Tyrosine + tRNA(Tyr) <=> AMP + Diphosphate + L-Tyrosyl-tRNA(Tyr) (R02918, EC 6.1.1.1). Catalysed by tyrosyl-tRNA synthetase: tyrS (LRM48_002435).
L-Arginine => L-Arginyl-tRNA(Arg). ATP + L-Arginine + tRNA(Arg) <=> AMP + Diphosphate + L-Arginyl-tRNA(Arg) (R03646, EC 6.1.1.19). Catalysed by arginyl-tRNA synthetase: argS (LRM48_000260).
L-Asparaginyl-tRNA(Asn) => L-Aspartyl-tRNA(Asn). L-Asparaginyl-tRNA(Asn) + L-Glutamate + Orthophosphate + ADP <=> L-Aspartyl-tRNA(Asn) + L-Glutamine + ATP + H2O (R04212, EC 6.3.5.6). Catalysed by aspartyl-tRNA(Asn)/glutamyl-tRNA(Gln) amidotransferase subunit A: gatA (LRM48_002555); aspartyl-tRNA(Asn)/glutamyl-tRNA(Gln) amidotransferase subunit B: gatB (LRM48_002545); aspartyl-tRNA(Asn)/glutamyl-tRNA(Gln) amidotransferase subunit C: gatC (LRM48_002560).
L-Cysteine => L-Cysteinyl-tRNA(Cys). ATP + L-Cysteine + tRNA(Cys) <=> AMP + Diphosphate + L-Cysteinyl-tRNA(Cys) (R03650, EC 6.1.1.16). Catalysed by cysteinyl-tRNA synthetase: cysS (LRM48_001735).
Glutaminyl-tRNA => L-Glutamyl-tRNA(Gln). Glutaminyl-tRNA + L-Glutamate + Orthophosphate + ADP <=> L-Glutamyl-tRNA(Gln) + L-Glutamine + ATP + H2O (R03905, EC 6.3.5.7). Catalysed by aspartyl-tRNA(Asn)/glutamyl-tRNA(Gln) amidotransferase subunit A: gatA; aspartyl-tRNA(Asn)/glutamyl-tRNA(Gln) amidotransferase subunit B: gatB; aspartyl-tRNA(Asn)/glutamyl-tRNA(Gln) amidotransferase subunit C: gatC.
L-Histidine => L-Histidyl-tRNA(His). ATP + L-Histidine + tRNA(His) <=> AMP + Diphosphate + L-Histidyl-tRNA(His) (R03655, EC 6.1.1.21). Catalysed by histidyl-tRNA synthetase: hisS (LRM48_002305).
L-Isoleucine => L-Isoleucyl-tRNA(Ile). ATP + L-Isoleucine + tRNA(Ile) <=> AMP + Diphosphate + L-Isoleucyl-tRNA(Ile) (R03656, EC 6.1.1.5). Catalysed by isoleucyl-tRNA synthetase: ileS (LRM48_000900).
L-Leucine => L-Leucyl-tRNA. ATP + L-Leucine + tRNA(Leu) <=> AMP + Diphosphate + L-Leucyl-tRNA (R03657, EC 6.1.1.4). Catalysed by leucyl-tRNA synthetase: leuS (LRM48_002780).
L-Lysine => L-Lysyl-tRNA. ATP + L-Lysine + tRNA(Lys) <=> AMP + Diphosphate + L-Lysyl-tRNA (R03658, EC 6.1.1.6). Catalysed by lysyl-tRNA synthetase, class II: LRM48_001045.
L-Methionine => L-Methionyl-tRNA. ATP + L-Methionine + tRNA(Met) <=> AMP + Diphosphate + L-Methionyl-tRNA (R03659, EC 6.1.1.10). Catalysed by methionyl-tRNA synthetase: metG (LRM48_003020).
L-Methionyl-tRNA + 10-Formyltetrahydrofolate <=> Tetrahydrofolate + N-Formylmethionyl-tRNA (R03940, EC 2.1.2.9). Catalysed by methionyl-tRNA formyltransferase: fmt (LRM48_000790).
L-Phenylalanine => L-Phenylalanyl-tRNA(Phe). ATP + L-Phenylalanine + tRNA(Phe) <=> AMP + Diphosphate + L-Phenylalanyl-tRNA(Phe) (R03660, EC 6.1.1.20). Catalysed by phenylalanyl-tRNA synthetase alpha chain: pheS (LRM48_002700); phenylalanyl-tRNA synthetase beta chain: pheT (LRM48_002650).
L-Serine => L-Seryl-tRNA(Ser). ATP + L-Serine + tRNA(Ser) <=> AMP + Diphosphate + L-Seryl-tRNA(Ser) (R03662, EC 6.1.1.11). Catalysed by seryl-tRNA synthetase: serS (LRM48_001095).
L-Threonine => L-Threonyl-tRNA(Thr). ATP + L-Threonine + tRNA(Thr) <=> AMP + Diphosphate + L-Threonyl-tRNA(Thr) (R03663, EC 6.1.1.3). Catalysed by threonyl-tRNA synthetase: thrS (LRM48_000595).
L-Tryptophan => L-Tryptophanyl-tRNA(Trp). ATP + L-Tryptophan + tRNA(Trp) <=> AMP + Diphosphate + L-Tryptophanyl-tRNA(Trp) (R03664, EC 6.1.1.2). Catalysed by tryptophanyl-tRNA synthetase: trpS (LRM48_001955).
L-Aspartate => L-Aspartyl-tRNA(Asp). tRNA(Asp) + L-Aspartate + ATP <=> L-Aspartyl-tRNA(Asp) + Diphosphate + AMP (R05577, EC 6.1.1.12). Catalysed by aspartyl-tRNA synthetase: aspS (LRM48_003575).
L-Glutamate => L-Glutamyl-tRNA(Glu). tRNA(Glu) + L-Glutamate + ATP <=> L-Glutamyl-tRNA(Glu) + Diphosphate + AMP (R05578, EC 6.1.1.17). Catalysed by glutamyl-tRNA synthetase: gltX (LRM48_001515).
L-Serine => L-Seryl-tRNA(Sec). ATP + L-Serine + tRNA(Sec) <=> AMP + Diphosphate + L-Seryl-tRNA(Sec) (R08218, EC 6.1.1.11). Catalysed by seryl-tRNA synthetase: serS.

## Other genes on the map
LRM48_002820: tRNA-Cys [K14222]
